Organism: Bacteroides caecimuris. Proteins placed by automatic annotation (unreviewed entries).

Sub-pathway: L-histidine from 5-phospho-alpha-D-ribose 1-diphosphate
Step 1 of 9: ATP phosphoribosyltransferase (EC 2.4.2.17). Genes: hisG (A4V03_05900, A0A1C7GXR5)
  1-(5-phospho-beta-D-ribosyl)-ATP + diphosphate = 5-phospho-alpha-D-ribose 1-diphosphate + ATP [RHEA:18473]
Step 3 of 9: phosphoribosyl-AMP cyclohydrolase (EC 3.5.4.19); phosphoribosyl-ATP diphosphatase (EC 3.6.1.31). Genes: hisI (A4V03_11090, A0A1C7H2M5)
  1-(5-phospho-beta-D-ribosyl)-5'-AMP + H2O = 1-(5-phospho-beta-D-ribosyl)-5-[(5-phospho-beta-D-ribosylamino)methylideneamino]imidazole-4-carboxamide [RHEA:20049]
  1-(5-phospho-beta-D-ribosyl)-ATP + H2O = 1-(5-phospho-beta-D-ribosyl)-5'-AMP + diphosphate + H(+) [RHEA:22828]
Step 4 of 9: 1-(5-phosphoribosyl)-5-[(5-phosphoribosylamino)methylideneamino]imidazole-4-carboxamide isomerase (EC 5.3.1.16). Genes: hisA (A4V03_11100, A0A1C7H0F1)
  1-(5-phospho-beta-D-ribosyl)-5-[(5-phospho-beta-D-ribosylamino)methylideneamino]imidazole-4-carboxamide = 5-[(5-phospho-1-deoxy-D-ribulos-1-ylimino)methylamino]-1-(5-phospho-beta-D-ribosyl)imidazole-4-carboxamide [RHEA:15469]
Step 5 of 9: imidazole glycerol-phosphate synthase (EC 4.3.2.10). Genes: hisF (A4V03_11095, A0A1C7H071)
  5-[(5-phospho-1-deoxy-D-ribulos-1-ylimino)methylamino]-1-(5-phospho-beta-D-ribosyl)imidazole-4-carboxamide + L-glutamine = D-erythro-1-(imidazol-4-yl)glycerol 3-phosphate + 5-amino-1-(5-phospho-beta-D-ribosyl)imidazole-4-carboxamide + L-glutamate + H(+) [RHEA:24793]
Step 5 of 9: imidazole glycerol-phosphate synthase (EC 4.3.2.10); glutaminase (EC 3.5.1.2). Genes: hisH (A4V03_11105, A0A1C7H0B0)
  5-[(5-phospho-1-deoxy-D-ribulos-1-ylimino)methylamino]-1-(5-phospho-beta-D-ribosyl)imidazole-4-carboxamide + L-glutamine = D-erythro-1-(imidazol-4-yl)glycerol 3-phosphate + 5-amino-1-(5-phospho-beta-D-ribosyl)imidazole-4-carboxamide + L-glutamate + H(+) [RHEA:24793]
  L-glutamine + H2O = L-glutamate + NH4(+) [RHEA:15889]
Step 6 of 9: imidazoleglycerol-phosphate dehydratase (EC 4.2.1.19); histidinol-phosphatase (EC 3.1.3.15). Genes: hisB (A4V03_05915, A0A1C7GZJ9)
  D-erythro-1-(imidazol-4-yl)glycerol 3-phosphate = 3-(imidazol-4-yl)-2-oxopropyl phosphate + H2O [RHEA:11040]
  L-histidinol phosphate + H2O = L-histidinol + phosphate [RHEA:14465]
Step 7 of 9: histidinol-phosphate transaminase (EC 2.6.1.9). Genes: hisC (A4V03_05910, A0A1C7H710)
  L-histidinol phosphate + 2-oxoglutarate = 3-(imidazol-4-yl)-2-oxopropyl phosphate + L-glutamate [RHEA:23744]
Step 8 of 9: histidinol-phosphatase (EC 3.1.3.15). Genes: A4V03_11430 (A0A1C7H2Q7)
  L-histidinol phosphate + H2O = L-histidinol + phosphate [RHEA:14465]
Step 9 of 9: histidinol dehydrogenase (EC 1.1.1.23). Genes: hisD (A4V03_05905, A0A1C7GXS9)
  L-histidinol + 2 NAD(+) + H2O = L-histidine + 2 NADH + 3 H(+) [RHEA:20641]

Pathway: L-histidine biosynthesis (amino-acid biosynthesis) in Bacteroides caecimuris.
